# Protein homeostasis > protein quality control > ribosome-associated chaperone activities > NAC chaperone heterodimer > subunit alpha

Organism: Phyllostachys edulis
Source: MapMan bin assignment (PLAZA 5.0)

Genes assigned to this bin (5):
PH02Gene00907, PH02Gene43150, PH02Gene10433, PH02Gene13360, PH02Gene29900

Identifier: 19.1.2.1.1
Parent bin: Protein homeostasis > protein quality control > ribosome-associated chaperone activities > NAC chaperone heterodimer
